MapMan bin: Redox homeostasis > thiol-based redox regulation > thioredoxin reductase activities > ferredoxin-dependent thioredoxin reductase (FTR) complex
Species: Dioscorea dumetorum
Database: MapMan bin assignment (PLAZA 5.0)
Identifier: 10.4.1.2
Parent bin: Redox homeostasis > thiol-based redox regulation > thioredoxin reductase activities
Child terms with annotated genes: Redox homeostasis > thiol-based redox regulation > thioredoxin reductase activities > ferredoxin-dependent thioredoxin reductase (FTR) complex > subunit alpha (1); Redox homeostasis > thiol-based redox regulation > thioredoxin reductase activities > ferredoxin-dependent thioredoxin reductase (FTR) complex > subunit beta (1)

Redox homeostasis > thiol-based redox regulation > thioredoxin reductase activities > ferredoxin-dependent thioredoxin reductase (FTR) complex > subunit alpha (1):
- DDU469G0148

Redox homeostasis > thiol-based redox regulation > thioredoxin reductase activities > ferredoxin-dependent thioredoxin reductase (FTR) complex > subunit beta (1):
DDU506G0089
